A KEGG organism pathway
Organism: Lottia gigantea (owl limpet) (Eukaryotes > Animals > other Protostomes > Mollusks)
The steps and any description are KEGG's general ones. This genome's genes are matched to them by orthology.

Reactions:
- Phenylpyruvate <=> L-Phenylalanine. L-Phenylalanine + 2-Oxoglutarate <=> Phenylpyruvate + L-Glutamate (R00694, EC 2.6.1.1, 2.6.1.5). Catalysed by tyrosine aminotransferase: LOTGIDRAFT_227234; aspartate aminotransferase, cytoplasmic: LOTGIDRAFT_207558, LOTGIDRAFT_231665; aspartate aminotransferase, mitochondrial: LOTGIDRAFT_217673.
- 3-(4-Hydroxyphenyl)pyruvate <=> L-Tyrosine. L-Tyrosine + 2-Oxoglutarate <=> 3-(4-Hydroxyphenyl)pyruvate + L-Glutamate (R00734, EC 2.6.1.1, 2.6.1.5). Catalysed by tyrosine aminotransferase: LOTGIDRAFT_227234; aspartate aminotransferase, cytoplasmic: LOTGIDRAFT_207558, LOTGIDRAFT_231665; aspartate aminotransferase, mitochondrial: LOTGIDRAFT_217673.
- L-Phenylalanine => L-Tyrosine. Tetrahydrobiopterin + L-Phenylalanine + Oxygen <=> Dihydrobiopterin + L-Tyrosine + H2O (R01795, EC 1.14.16.1). Catalysed by phenylalanine-4-hydroxylase: LOTGIDRAFT_161772, LOTGIDRAFT_161773.

The pathway described above: Phenylalanine, tyrosine and tryptophan biosynthesis - Lottia gigantea (owl limpet)
KEGG pathway lgi00400
Class: Metabolism > Amino acid metabolism
